Organism: Aquirufa rosea. Proteins placed by automatic annotation (unreviewed entries).

Member: phosphatidylglycerol--prolipoprotein diacylglyceryl transferase (EC 2.5.1.145). Genes: lgt (ESB04_06950, A0A4Q1C0L6)
  L-cysteinyl-[prolipoprotein] + a 1,2-diacyl-sn-glycero-3-phospho-(1'-sn-glycerol) = an S-1,2-diacyl-sn-glyceryl-L-cysteinyl-[prolipoprotein] + sn-glycerol 1-phosphate + H(+) [RHEA:56712]

Pathway: lipoprotein biosynthesis (diacylglyceryl transfer) (protein modification) in Aquirufa rosea.
